Folate-mediated one-carbon metabolism in Brachypodium distachyon

Organism: Brachypodium distachyon. PlantSEED functional roles with their genes and reactions; genes were assigned by protein similarity to curated Arabidopsis enzymes.

5-methyltetrahydropteroyltriglutamate--homocysteine methyltransferase (EC 2.1.1.14)
  genes: Bradi3g07760.1, Bradi4g01200.2, Bradi1g13290.4
  Homocysteine + 5-Methyltetrahydropteroyltri-L-glutamate => L-Methionine + tetrahydropteroyl tri-L-glutamate
  Homocysteine + 5-Methyltetrahydrofolate => L-Methionine + Tetrahydrofolate
Dihydrofolate reductase (EC 1.5.1.3)
  genes: Bradi4g07810.1
  NADP + Tetrahydrofolate <=> NADPH + H+ + Dihydrofolate
5,10-methylenetetrahydrofolate reductase (EC 1.5.1.20)
  genes: Bradi1g04140.1
  NAD + 5-Methyltetrahydrofolate <=> NADH + H+ + 5-10-Methylenetetrahydrofolate
Serine hydroxymethyltransferase (EC 2.1.2.1)
  genes: Bradi1g09300.3, Bradi2g56557.1, Bradi4g19470.1, Bradi4g08097.1
  H2O + Glycine + 5-10-Methylenetetrahydrofolate <=> L-Serine + Tetrahydrofolate
Formate--tetrahydrofolate ligase (EC 6.3.4.3)
  genes: Bradi4g31680.1
  ATP + Formate + Tetrahydrofolate <=> ADP + Phosphate + 10-Formyltetrahydrofolate
  ADP + Phosphate + FORMYL-THF-GLU-N <=> ATP + Formate + THF-GLU-N
Methenyltetrahydrofolate cyclohydrolase (EC 3.5.4.9)
  genes: Bradi4g28150.1, Bradi2g35690.1, Bradi3g01940.1
  H2O + 5-10-Methenyltetrahydrofolate <=> H+ + 10-Formyltetrahydrofolate
  H2O + CPD-5727 <=> FORMYL-THF-GLU-N
Methylenetetrahydrofolate dehydrogenase (NADP+) (EC 1.5.1.5)
  genes: Bradi4g28150.1, Bradi2g35690.1, Bradi3g01940.1
  NADP + 5-10-Methylenetetrahydrofolate <=> NADPH + 5-10-Methenyltetrahydrofolate
5,10-methenyltetrahydrofolate to 5-formyltetrahydrofolate hydrolase
  genes: Bradi1g09300.3, Bradi2g56557.1, Bradi4g19470.1, Bradi4g08097.1
  H2O + 5-10-Methenyltetrahydrofolate <=> H+ + 5-Formyltetrahydrofolate
5-formyltetrahydrofolate cyclo-ligase (EC 6.3.3.2)
  genes: Bradi1g23560.1
  ATP + 5-Formyltetrahydrofolate => ADP + Phosphate + 5-10-Methenyltetrahydrofolate
Aminomethyltransferase (glycine cleavage system T protein) (EC 2.1.2.10)
  genes: Bradi5g22290.1
  NAD + Glycine + Tetrahydrofolate <=> NADH + CO2 + NH3 + 5-10-Methylenetetrahydrofolate
Dihydrolipoamide dehydrogenase of glycine cleavage system, L protein (EC 1.8.1.4)
  genes: Bradi2g12310.1, Bradi2g34770.1
  NAD + Glycine + Tetrahydrofolate <=> NADH + CO2 + NH3 + 5-10-Methylenetetrahydrofolate
Glycine cleavage system H protein
  genes: Bradi3g30500.1, Bradi3g05240.1
  NAD + Glycine + Tetrahydrofolate <=> NADH + CO2 + NH3 + 5-10-Methylenetetrahydrofolate
Glycine dehydrogenase [decarboxylating] (glycine cleavage system P protein) (EC 1.4.4.2)
  genes: Bradi2g48010.1
  NAD + Glycine + Tetrahydrofolate <=> NADH + CO2 + NH3 + 5-10-Methylenetetrahydrofolate
Thymidylate synthase (EC 2.1.1.45)
  genes: Bradi4g07810.1
  5-10-Methylenetetrahydrofolate + dUMP => dTMP + Dihydrofolate

Class: Cofactors

MetaCyc pathways covered: folate transformations II